Organism: Cenchrus purpureus
Source: MapMan bin assignment (PLAZA 5.0)

Component (5):
GWHGAORA000431, GWHGAORA018533, GWHGAORA043178, GWHGAORA043197, GWHGAORA052096

Glutaminase component (2):
GWHGAORA015193, GWHGAORA058177

MapMan bin: Coenzyme metabolism > pyridoxalphosphate biosynthesis > pyridoxal 5'-phosphate synthase complex
Identifier: 7.7.1
Parent bin: Coenzyme metabolism > pyridoxalphosphate biosynthesis
Child terms with annotated genes: Coenzyme metabolism > pyridoxalphosphate biosynthesis > pyridoxal 5'-phosphate synthase complex > synthase component (5); Coenzyme metabolism > pyridoxalphosphate biosynthesis > pyridoxal 5'-phosphate synthase complex > glutaminase component (2)
